# External stimuli response > temperature > cold response > cold-responsive protein kinase (CRPK)

Organism: Arabidopsis thaliana
Source: MapMan bin assignment (PLAZA 5.0)

Genes assigned to this bin (1):
- AT1G16670 (Protein kinase superfamily protein)

Identifier: 26.4.3.3
Parent bin: External stimuli response > temperature > cold response
